AGORA2 Bifidobacterium pseudolongum subsp Pseudolongum DSM 20099: Cell wall biosynthesis
Organism: Bifidobacterium pseudolongum subsp Pseudolongum DSM 20099
37 reactions and 20 genes.

- CMP + 2 H+ + Plasmenylethanolamine ⇌ 1-Alkenyl-2-acylglycerol + CDP-ethanolamine(1-) in the cytosol. R07384, encoded by g.239965.CDS.235.
- N-Acetyl-beta-D-mannosaminyl-1,4-N-acetyl-D- glucosaminyldiphosphoundecaprenol + 45 CDPglycerol ⇌ 45 CMP + 45 H+ + Prenol-45n teichoic acid in the cytosol. CDP-glycerol polyglycerophosphate glycerophosphotransferase, no gene assigned.
- 45 D-alanine + 45 ATP + Prenol-45n teichoic acid → 45 AMP + 45 H2O + 45 Diphosphate + Prenol-45n teichoic acid-alanine substituted in the cytosol. D-alanine-polyphosphoribitol ligase, no gene assigned.
- Peptidoglycan polymer (n-1 subunits) + Prenol-45n teichoic acid-alanine substituted ⇌ glycerol teichoic acid (n=45), linked, D-ala substituted + Undecaprenyl phosphate in the cytosol. Teichoic acid D-alanine substituted export, encoded by unknown gene and (g.239965.CDS.417 or g.239965.CDS.203).
- UDP-N-acetyl-alpha-D-glucosamine(2-) + Undecaprenyl phosphate → UMP + Undecaprenyl diphospho N-acetyl-glucosamine in the cytosol. UDP-N-acetylglucosamine:undecaprenylphosphate N-acetylglucosamine -1-phosphate transferase (EC 2.7.8.33), encoded by g.239965.CDS.643.
- H2O + 30 UDP-N-acetyl-D-galactosamine(2-) + 30 UDPglucose ⇌ minor teichoic acid (acetylgalactosamine glucose phosphate, n=30) + 30 UDP + 30 UMP in the cytosol. Minor teichoic acid synthesis (n=30), no gene assigned.
- UDP-N-acetylmuramoyl-L-alanyl-gamma-D-glutamyl-L-lysyl-D-alanyl-D-alanine + Undecaprenyl phosphate → Undecaprenyl-diphospho-N-acetylmuramoyl-L-alanyl-gamma-D-glutamyl-L-lysyl-D-alanyl-D-alanine + UMP in the cytosol. phospho-N-acetylmuramoyl-pentapeptide-transferase (gamma-glutamate) (EC 2.7.8.13), encoded by g.239965.CDS.235.
- Undecaprenyl-diphospho-N-acetylmuramoyl-L-alanyl-gamma-D-glutamyl-L-lysyl-D-alanyl-D-alanine + UDP-N-acetyl-alpha-D-glucosamine(2-) → H+ + Undecaprenyl-diphospho-N-acetylmuramoyl-(N-acetylglucosamine)-L-alanyl-gamma-D-glutamyl-L-lysyl-D-alanyl-D-alanine + UDP in the cytosol. UDP-N-acetylglucosamine-N-acetylmuramyl-(pentapeptide)pyrophosphoryl-undecaprenol N-acetylglucosamine transferase (EC 2.4.1.227), encoded by g.239965.CDS.795.
- ATP + Ammonium + Undecaprenyl-diphospho-N-acetylmuramoyl-(N-acetylglucosamine)-L-alanyl-gamma-D-glutamyl-L-lysyl-D-alanyl-D-alanine → ADP + H+ + phosphate + Undecaprenyl-diphospho-N-acetylmuramoyl-(N-acetylglucosamine)-L-alanyl-D-isoglutaminyl-L-lysyl-D-alanyl-D-alanine in the cytosol. glutamine synthetase (uaaGgla) (EC 6.3.1.2), encoded by g.239965.CDS.435 or g.239965.CDS.315.
- Undecaprenyl phosphate + UDP-N-acetylmuramoyl-L-alanyl-D-glutamyl-meso-2,6-diaminopimeloyl-D-alanyl-D-alanine → Undecaprenyl-diphospho-N-acetylmuramoyl-L-alanyl-D-glutamyl-meso-2,6-diaminopimeloyl-D-alanyl-D-alanine + UMP in the cytosol. phospho-N-acetylmuramoyl-pentapeptide-transferase (meso-2,6-diaminopimelate) (EC 2.7.8.13), encoded by g.239965.CDS.235.
- UDP-N-acetyl-alpha-D-glucosamine(2-) + Undecaprenyl-diphospho-N-acetylmuramoyl-L-alanyl-D-glutamyl-meso-2,6-diaminopimeloyl-D-alanyl-D-alanine → H+ + Undecaprenyl-diphospho-N-acetylmuramoyl-(N-acetylglucosamine)-L-ala-D-glu-meso-2,6-diaminopimeloyl-D-ala-D-ala + UDP in the cytosol. UDP-N-acetylglucosamine-N-acetylmuramyl-(pentapeptide)pyrophosphoryl-undecaprenol N-acetylglucosamine transferase (EC 2.4.1.227), encoded by g.239965.CDS.795.
- ATP + Ammonium + Undecaprenyl-diphospho-N-acetylmuramoyl-(N-acetylglucosamine)-L-ala-D-glu-meso-2,6-diaminopimeloyl-D-ala-D-ala → ADP + H+ + phosphate + Undecaprenyl-diphospho-N-acetylmuramoyl-(N-acetylglucosamine)-L-alanyl-D-glutaminyl-meso-2,6-diaminopimeloyl-D-alanyl-D-alanine in the cytosol. glutamine synthetase (uaagmda) (EC 6.3.1.2), encoded by g.239965.CDS.315 or g.239965.CDS.435.
- Peptidoglycan polymer (n-1 subunits) + H+ + Undecaprenyl-diphospho-N-acetylmuramoyl-(N-acetylglucosamine)-L-ala-D-glu-meso-2,6-diaminopimeloyl-D-ala-D-ala → Peptidoglycan polymer (n subunits) + CO2 + Undecaprenyl diphosphate in the cytosol. Peptidoglycan subunit synthesis, encoded by g.239965.CDS.1399 or g.239965.CDS.1305.
- H2O + Undecaprenyl diphosphate → H+ + phosphate + Undecaprenyl phosphate in the cytosol. undecaprenyl-diphosphatase (EC 3.6.1.27), encoded by g.239965.CDS.670.
- Peptidoglycan polymer (n-1 subunits) + Prenol-45n teichoic acid-glucose substituted ⇌ glycerol teichoic acid (n=45), linked, glucose substituted + Undecaprenyl phosphate in the cytosol. Teichoic acid glucose substituted export, encoded by (g.239965.CDS.203 or g.239965.CDS.417) and unknown gene.
- Peptidoglycan polymer (n-1 subunits) + Prenol-45n teichoic acid ⇌ glycerol teichoic acid (n=45), linked, unsubstituted + Undecaprenyl phosphate in the cytosol. Teichoic acid unsubstituted export, encoded by (g.239965.CDS.417 or g.239965.CDS.203) and unknown gene.
- Prenol-45n teichoic acid + 45 UDPglucose ⇌ 45 H+ + Prenol-45n teichoic acid-glucose substituted + 45 UDP in the cytosol. Polyglycerol-phosphate alpha-glucosyltransferase, no gene assigned.
- Ethanolamine → Acetaldehyde + Ammonium in the cytosol. Ethanolamine ammonia-lyase (EC 4.3.1.7), encoded by g.239965.CDS.276.
- Acetyl-CoA + D-Glucosamine 1-phosphate → N-Acetyl-D-glucosamine 1-phosphate + CoA + H+ in the cytosol. glucosamine-1-phosphate N-acetyltransferase (EC 2.3.1.157), encoded by g.239965.CDS.431 and g.239965.CDS.431.
- ATP + Ammonium + Undecaprenyl-diphospho-N-acetylmuramoyl-(N-acetylglucosamine)-L-alanyl-D-glutamyl-L-lysyl-D-alanyl-D-alanine → ADP + H+ + phosphate + Undecaprenyl-diphospho-N-acetylmuramoyl-(N-acetylglucosamine)-L-alanyl-D-glutaminyl-L-lysyl-D-alanyl-D-alanine in the cytosol. glutamine synthetase (uaaAgld) (EC 6.3.1.2), encoded by g.239965.CDS.315 or g.239965.CDS.435.
- D-Glucosamine 1-phosphate ⇌ D-Glucosamine 6-phosphate in the cytosol. phosphoglucosamine mutase (EC 5.4.2.10), encoded by g.239965.CDS.1048.
- dTDP-4-dehydro-6-deoxy-alpha-D-glucose(2-) → dTDP-4-dehydro-6-deoxy-L-mannose(2-) in the cytosol. DTDP-4-Dehydrorhamnose 3, 5-Epimerase (EC 5.1.3.13), encoded by g.239965.CDS.1510.
- Myristoyllipoteichoic acid (n=24), linked, unsubstituted + 24 UDP-N-acetyl-alpha-D-glucosamine(2-) ⇌ 24 H+ + Myristoyllipoteichoic acid (n=24), linked, N-acetyl-D-glucosamine + 24 UDP in the cytosol. myristoyl-lipoteichoic acid synthesis (n=24), linked, N-acetylglucosamine substituted (EC 2.7.8.-), encoded by g.239965.CDS.643.
- Palmitoyllipoteichoic acid (n=24), linked, unsubstituted + 24 UDP-N-acetyl-alpha-D-glucosamine(2-) ⇌ 24 H+ + Palmitoyllipoteichoic acid (n=24), linked, N-acetyl-D-glucosamine + 24 UDP in the cytosol. palmitoyl-lipoteichoic acid synthesis (n=24), linked, N-acetylglucosamine substituted (EC 2.7.8.-), encoded by g.239965.CDS.643.
- Stearoyllipoteichoic acid (n=24), linked, unsubstituted + 24 UDP-N-acetyl-alpha-D-glucosamine(2-) ⇌ 24 H+ + Stearoyllipoteichoic acid (n=24), linked, N-acetyl-D-glucosamine + 24 UDP in the cytosol. stearoyl-lipoteichoic acid synthesis (n=24), linked, N-acetylglucosamine substituted (EC 2.7.8.-), encoded by g.239965.CDS.643.
- Anteisopentadecanoyllipoteichoic acid (n=24), linked, unsubstituted + 24 UDP-N-acetyl-alpha-D-glucosamine(2-) ⇌ Anteisopentadecanoyllipoteichoic acid (n=24), linked, N-acetyl-D-glucosamine + 24 H+ + 24 UDP in the cytosol. anteisopentadecanoyl-lipoteichoic acid synthesis (n=24), linked, N-acetylglucosamine substituted (EC 2.7.8.-), encoded by g.239965.CDS.643.
- Anteisoheptadecanoyllipoteichoic acid (n=24), linked, unsubstituted + 24 UDP-N-acetyl-alpha-D-glucosamine(2-) ⇌ Anteisoheptadecanoyllipoteichoic acid (n=24), linked, N-acetyl-D-glucosamine + 24 H+ + 24 UDP in the cytosol. anteisoheptadecanoyl-lipoteichoic acid synthesis (n=24), linked, N-acetylglucosamine substituted (EC 2.7.8.-), encoded by g.239965.CDS.643.
- Isotetradecanoyllipoteichoic acid (n=24), linked, unsubstituted + 24 UDP-N-acetyl-alpha-D-glucosamine(2-) ⇌ 24 H+ + Isotetradecanoyllipoteichoic acid (n=24), linked, N-acetyl-D-glucosamine + 24 UDP in the cytosol. isotetradecanoyl-lipoteichoic acid synthesis (n=24), linked, N-acetylglucosamine substituted (EC 2.7.8.-), encoded by g.239965.CDS.643.
- Isopentadecanoyllipoteichoic acid (n=24), linked, unsubstituted + 24 UDP-N-acetyl-alpha-D-glucosamine(2-) ⇌ 24 H+ + Isopentadecanoyllipoteichoic acid (n=24), linked, N-acetyl-D-glucosamine + 24 UDP in the cytosol. isopentadecanoyl-lipoteichoic acid synthesis (n=24), linked, N-acetylglucosamine substituted (EC 2.7.8.-), encoded by g.239965.CDS.643.
- Isohexadecanoyllipoteichoic acid (n=24), linked, unsubstituted + 24 UDP-N-acetyl-alpha-D-glucosamine(2-) ⇌ 24 H+ + Isohexadecanoyllipoteichoic acid (n=24), linked, N-acetyl-D-glucosamine + 24 UDP in the cytosol. isohexadecanoyl-lipoteichoic acid synthesis (n=24), linked, N-acetylglucosamine substituted (EC 2.7.8.-), encoded by g.239965.CDS.643.
- Isoheptadecanoyllipoteichoic acid (n=24), linked, unsubstituted + 24 UDP-N-acetyl-alpha-D-glucosamine(2-) ⇌ 24 H+ + Isoheptadecanoyllipoteichoic acid (n=24), linked, N-acetyl-D-glucosamine + 24 UDP in the cytosol. isoheptadecanoyl-lipoteichoic acid synthesis (n=24), linked, N-acetylglucosamine substituted (EC 2.7.8.-), encoded by g.239965.CDS.643.
- H+ + NADPH + UDP-N-acetyl-3-O-(1-carboxyvinyl)-D-glucosamine → NADP+ + UDP-N-acetylmuramate in the cytosol. UDP-N-acetylenolpyruvoylglucosamine reductase (EC 1.1.1.158), encoded by g.239965.CDS.899.
- L-alanine + ATP + UDP-N-acetylmuramate → ADP + H+ + phosphate + UDP-N-acetylmuramoyl-L-alanine in the cytosol. UDP-N-acetylmuramoyl-L-alanine synthetase (EC 6.3.2.8), encoded by g.239965.CDS.280.
- ATP + D-Glutamate + UDP-N-acetylmuramoyl-L-alanine → ADP + H+ + phosphate + UDP-N-acetylmuramoyl-L-alanyl-D-glutamate in the cytosol. UDP-N-acetylmuramoyl-L-alanyl-D-glutamate synthetase (EC 6.3.2.9), encoded by g.239965.CDS.481.
- meso-2,6-Diaminoheptanedioate + ATP + UDP-N-acetylmuramoyl-L-alanyl-D-glutamate → ADP + H+ + phosphate + UDP-N-acetylmuramoyl-L-alanyl-D-gamma-glutamyl-meso-2,6-diaminopimelate in the cytosol. UDP-N-acetylmuramoyl-L-alanyl-D-glutamyl-meso-2,6-diaminopimelate synthetase (EC 6.3.2.13), encoded by g.239965.CDS.283.
- D-Alanyl-D-alanine + ATP + UDP-N-acetylmuramoyl-L-alanyl-D-gamma-glutamyl-meso-2,6-diaminopimelate → ADP + H+ + phosphate + UDP-N-acetylmuramoyl-L-alanyl-D-glutamyl-meso-2,6-diaminopimeloyl-D-alanyl-D-alanine in the cytosol. UDP-N-acetylmuramoyl-L-alanyl-D-glutamyl-meso-2,6-diaminopimeloyl-D-alanyl-D-alanine synthetase (EC 6.3.2.15), encoded by g.239965.CDS.385.
- Farnesyl diphosphate + 8 Isopentenyl diphosphate → 8 Diphosphate + Undecaprenyl diphosphate in the cytosol. Undecaprenyl diphosphate synthase (EC 2.5.1.31), encoded by g.239965.CDS.448.

Genes: g.239965.CDS.643, g.239965.CDS.235, g.239965.CDS.276, g.239965.CDS.431, g.239965.CDS.315, g.239965.CDS.435, g.239965.CDS.1399, g.239965.CDS.1305, g.239965.CDS.1048, g.239965.CDS.1510, g.239965.CDS.417, g.239965.CDS.203, g.239965.CDS.283, g.239965.CDS.795, g.239965.CDS.481, g.239965.CDS.280, g.239965.CDS.899, g.239965.CDS.670, g.239965.CDS.448, g.239965.CDS.385